7-cyano-7-deazaguanine biosynthesis in Bradyrhizobium stylosanthis

Class: Purine metabolism. Proteins placed by automatic annotation (unreviewed entries).

Member: 6-carboxytetrahydropterin synthase (EC 4.1.2.50). Genes: FBZ96_108168 (A0A560DBB9)
  7,8-dihydroneopterin 3'-triphosphate + H2O = 6-carboxy-5,6,7,8-tetrahydropterin + triphosphate + acetaldehyde + 2 H(+) [RHEA:27966]
Member: 7-carboxy-7-deazaguanine synthase (EC 4.3.99.3). Genes: queE (FBZ96_108169, A0A560DBL0)
  6-carboxy-5,6,7,8-tetrahydropterin + H(+) = 7-carboxy-7-carbaguanine + NH4(+) [RHEA:27974]
Member: 7-cyano-7-deazaguanine synthase (EC 6.3.4.20). Genes: queC (FBZ96_1021120, A0A560E5S6)
  7-carboxy-7-carbaguanine + NH4(+) + 2 ATP = 7-cyano-7-carbaguanine + 2 AMP + 2 diphosphate + 2 H(+) [RHEA:27982]
